Fructose and mannose metabolism in Loktanella atrilutea DSM 29326
Subsystem of EMBL GEMs Loktanella atrilutea DSM 29326, a genome-scale metabolic model of Loktanella atrilutea DSM 29326. It holds 3 reactions and 1 gene.
The model file names no subsystems; reactions are grouped by the subsystem or pathway that their identifiers have in BiGG, VMH, KEGG or MetaCyc, so a group may be only a fragment of its pathway.

1. D Fructose 1 phosphate D glyceraldehyde 3 phosphate lyase, EC 4.1.2.13
   D-Fructose 1-phosphate <=> Dihydroxyacetone phosphate + D-Glyceraldehyde  (cytosol)

2. Mannose 1 phosphate guanylyltransferase, EC 2.7.7.13
   GTP + H+ + D-Mannose 1-phosphate => GDP-D-mannose + Diphosphate  (cytosol)
   Genes: WP_072856852.1

3. D sorbitol dehydrogenase  D fructose producing, EC 1.1.1.15
   NAD+ + D-Sorbitol => D-Fructose + H+ + NADH  (cytosol)